One subsystem of Path2Models BMID000000141934, a genome-scale metabolic model of Candida tropicalis (strain ATCC MYA-3404 / T1): 3 reactions and 2 genes.
The model assigns no subsystems; reactions are grouped by the KEGG pathway of their KEGG reaction, so a group may be only a fragment of its pathway. Arrows are two-way because the pipeline did not curate directions.

reaction | equation | compartment | EC | gene rule | PMID
L-Valine:2-oxoglutarate aminotransferase | 3-methyl-2-oxobutanoate + L-glutamate <=> L-valine zwitterion + 2-oxoglutarate | intracellular | 2.6.1.42, 2.6.1.6 | BAT21 [CTRG_01575] or BAT22 [CTRG_06204] | -
L-Isoleucine:2-oxoglutarate aminotransferase | 2-oxoglutarate + L-isoleucine zwitterion <=> (S)-3-methyl-2-oxovalerate + L-glutamate | intracellular | 2.6.1.42, 2.6.1.67 | BAT21 [CTRG_01575] or BAT22 [CTRG_06204] | -
L-Leucine:2-oxoglutarate aminotransferase | 4-methyl-2-oxopentanoate + L-glutamate <=> L-leucine zwitterion + 2-oxoglutarate | intracellular | 2.6.1.42, 2.6.1.6, 2.6.1.67 | BAT21 [CTRG_01575] or BAT22 [CTRG_06204] | -

Subsystem: Glucosinolate biosynthesis